Organism: Solanum tuberosum
Source: MapMan bin assignment (Mercator4 v7, UniTato)

Genes assigned to this bin (4):
Soltu.DM.01G048660, Soltu.DM.01G048610, Soltu.DM.03G035470, Soltu.DM.12G010490

MapMan bin: Vesicle trafficking > retrograde trafficking > protein retrieval and recycling > Retromer complex > regulatory protein *(SNX3/4)
Identifier: 22.2.4.1.5
Parent bin: Vesicle trafficking > retrograde trafficking > protein retrieval and recycling > Retromer complex
